Organism: Cucumis sativus
Source: MapMan bin assignment (MapMan store resource 536)

Genes assigned to this bin (3):
- csav3_5g035560
- csav3_7g016180
- csav3_7g016190

MapMan bin: Secondary metabolism > terpenoids > mevalonate pathway > mevalonate diphosphate decarboxylase
Identifier: 9.1.1.6
Parent bin: Secondary metabolism > terpenoids > mevalonate pathway
